Gut microbiome atlas model msp_1266: Terpenoid backbone biosynthesis
Organism: [Acidiphilium] sp. CAG:727 (metagenomic species pangenome msp_1266)
16 reactions.
The model file names no subsystems; reactions are grouped by the subsystem or pathway that their identifiers have in BiGG, VMH, KEGG or MetaCyc, so a group may be only a fragment of its pathway.

- 2 NAD + CoA + Mevalonic acid <-> 2 NADH + 2 H+ + HMG-CoA in the cytosol. (R)-Mevalonate:NAD+ oxidoreductase (CoA-acetylating) (EC 1.1.1.88), no gene assigned.
- ATP + 5-phosphomevalonate <-> ADP + 5-diphosphomevalonate in the cytosol. ATP:(R)-5-phosphomevalonate phosphotransferase (EC 2.7.4.2), no gene assigned.
- ATP + 5-diphosphomevalonate -> ADP + Phosphate + CO2 + Isopentenyldiphosphate in the cytosol. ATP:(R)-5-diphosphomevalonate carboxy-lyase (dehydrating) (EC 4.1.1.33), no gene assigned.
- Isopentenyldiphosphate <-> DMAPP in the cytosol. Isopentenyl-diphosphate delta3-delta2-isomerase (EC 5.3.3.2), no gene assigned.
- Isopentenyldiphosphate + DMAPP -> PPi + Geranyldiphosphate in the cytosol. Dimethylallyl-diphosphate:isopentenyl-diphosphate (EC 2.5.1.1, 2.5.1.10, 2.5.1.29), no gene assigned.
- Isopentenyldiphosphate + Geranyldiphosphate -> PPi + Farnesyldiphosphate in the cytosol. Geranyl-diphosphate:isopentenyl-diphosphate geranyltrans-transferase (EC 2.5.1.1, 2.5.1.10, 2.5.1.29), no gene assigned.
- Isopentenyldiphosphate + Farnesyldiphosphate -> PPi + Geranylgeranyl diphosphate in the cytosol. trans,trans-Farnesyl-diphosphate:isopentenyl-diphosphate (EC 2.5.1.29), no gene assigned.
- 3 Isopentenyldiphosphate + Farnesyldiphosphate -> 3 PPi + all-trans-Hexaprenyl diphosphate in the cytosol. Hexaprenyl-pyrophosphate-synthase (EC 2.5.1.83), no gene assigned.
- 7 Isopentenyldiphosphate + trans,trans,cis-Geranylgeranyl diphosphate -> 7 PPi + Bactoprenyl diphosphate in the cytosol. di-trans,poly-cis-Decaprenyl-diphosphate:isopentenyl-diphosphate (EC 2.5.1.31), no gene assigned.
- CTP + 2-C-methyl-D-erythritol4-phosphate <-> PPi + 4--cytidine5-diphospho-2-C-methyl-D-erythritol in the cytosol. CTP: 2-C-Methyl-D-erythritol 4-phosphate cytidylyltransferase (EC 2.7.7.60), no gene assigned.
- ATP + 4--cytidine5-diphospho-2-C-methyl-D-erythritol <-> ADP + 2-phospho-4--cytidine5-diphospho-2-C-methyl-D-erythritol in the cytosol. ATP: 4-(Cytidine 5'-diphospho)-2-C-methyl-D-erythritol (EC 2.7.1.148), no gene assigned.
- CMP + 2-C-methyl-D-erythritol2-4-cyclodiphosphate -> 2-phospho-4--cytidine5-diphospho-2-C-methyl-D-erythritol in the cytosol. 2-Phospho-4-(cytidine 5'-diphospho)-2-C-methyl-D-erythritol (EC 4.6.1.12), no gene assigned.
- NADP + 2-C-methyl-D-erythritol4-phosphate <-> NADPH + H+ + 1-deoxy-D-xylulose5-phosphate in the cytosol. 1-Deoxy-D-xylulose-5-phosphate isomeroreductase (EC 1.1.1.267), no gene assigned.
- 2-C-methyl-D-erythritol2-4-cyclodiphosphate + 2 Reducedferredoxin <-> H2O + 1-Hydroxy-2-methyl-2-butenyl 4-diphosphate + 2 Oxidizedferredoxin in the cytosol. (E)-4-hydroxy-3-methylbut-2-en-1-yl-diphosphate:oxidized ferredoxinoxidoreductase (hydrating) (EC 1.17.7.1), no gene assigned.
- NADPH + H+ + 1-Hydroxy-2-methyl-2-butenyl 4-diphosphate -> H2O + NADP + Isopentenyldiphosphate in the cytosol. isopentenyl-diphosphate:NAD(P)+ oxidoreductase (EC 1.17.1.2), no gene assigned.
- NADH + H+ + 1-Hydroxy-2-methyl-2-butenyl 4-diphosphate -> H2O + NAD + DMAPP in the cytosol. 1-hydroxy-2-methyl-2-(E)-butenyl 4-diphosphate reductase (dmpp) (EC 1.17.1.2), no gene assigned.